# Coenzyme metabolism > iron-sulfur cluster assembly machinery > mitochondrial ISC system > transfer phase > scaffold protein (NFU4/5)

Organism: Panicum hallii
Source: MapMan bin assignment (PLAZA 5.0)

Genes assigned to this bin (1):
- Pahal.3G124300

Identifier: 7.11.2.2.2
Parent bin: Coenzyme metabolism > iron-sulfur cluster assembly machinery > mitochondrial ISC system > transfer phase
